Tspan7
Organism: Rattus norvegicus (translated from human by orthology)
Identifier: A0A9K3Y7X8

Regulation collected from pathway and interaction resources:
- A0A0G2JSI8 regulates transcription of Tspan7 [HTRIdb; PMID 20610535]
- A6K6Z2 induces transcription of Tspan7 [TFactS; PMID 19896444]
- Foxo1 (Forkhead box protein O1) induces transcription of Tspan7 [TFactS; PMID 19896444]
- Binding partners, no direction known: Fyttd1 [HPRD, SPIKE; PMID 16169070]